Tricarboxylic acid cycle in Candidatus Methanobinarius endosymbioticus

Class: Carbohydrate metabolism. Proteins placed by automatic annotation (unreviewed entries).

Sub-pathway: succinate from succinyl-CoA (ligase route)
Step 1 of 1: succinate--CoA ligase (ADP-forming) (EC 6.2.1.5); succinate--CoA ligase (GDP-forming) (EC 6.2.1.4). Genes: sucD (ALNOE001_08860, A0A366MBC0), sucC (ALNOE001_06350, A0A366MCU4)
  succinate + ATP + CoA = succinyl-CoA + ADP + phosphate [RHEA:17661]
  GTP + succinate + CoA = succinyl-CoA + GDP + phosphate [RHEA:22120]
